Methane metabolism - Acinetobacter portensis
KEGG pathway apot00680
Organism: Acinetobacter portensis (Prokaryotes > Bacteria > other Gammaproteobacteria > Acinetobacter)
Projected from a reference pathway through KEGG orthologs, so not all of it need apply to this organism.
Class: Metabolism > Energy metabolism

Serine biosynthesis, glycerate-3P => serine (module M00020, complete in this genome):
(1) 3-Phospho-D-glycerate => 3-Phosphonooxypyruvate. 3-Phospho-D-glycerate + NAD+ <=> 3-Phosphonooxypyruvate + NADH + H+ (R01513, EC 1.1.1.95). Catalysed by D-3-phosphoglycerate dehydrogenase / 2-oxoglutarate reductase: serA (MZO21_01380).
(2) 3-Phosphonooxypyruvate => O-Phospho-L-serine. O-Phospho-L-serine + 2-Oxoglutarate <=> 3-Phosphonooxypyruvate + L-Glutamate (R04173, EC 2.6.1.52). Catalysed by phosphoserine aminotransferase: serC (MZO21_08515).
(3) O-Phospho-L-serine => L-Serine. O-Phospho-L-serine + H2O <=> L-Serine + Orthophosphate (R00582, EC 3.1.3.3). Catalysed by phosphoserine phosphatase: serB (MZO21_00370); phosphoserine / homoserine phosphotransferase: thrH (MZO21_03405).

Formaldehyde assimilation, serine pathway (module M00346, partly present):
(1) Glycine => L-Serine. 5,10-Methylenetetrahydrofolate + Glycine + H2O <=> Tetrahydrofolate + L-Serine (R00945, EC 2.1.2.1). Catalysed by glycine hydroxymethyltransferase: MZO21_04680.
(2) L-Serine => Hydroxypyruvate. Reaction R00588. No gene is listed for this step.
(3) Hydroxypyruvate => D-Glycerate. D-Glycerate + NAD+ <=> Hydroxypyruvate + NADH + H+ (R01388, EC 1.1.1.29). Catalysed by glycerate dehydrogenase: MZO21_10940.
(4) D-Glycerate => 2-Phospho-D-glycerate. Reaction R08572. No gene is listed for this step.
(5) 2-Phospho-D-glycerate <=> Phosphoenolpyruvate. 2-Phospho-D-glycerate <=> Phosphoenolpyruvate + H2O (R00658, EC 4.2.1.11). Catalysed by enolase 1/2/3: eno (MZO21_06460).
(6) Phosphoenolpyruvate => Oxaloacetate. Orthophosphate + Oxaloacetate <=> H2O + Phosphoenolpyruvate + CO2 (R00345, EC 4.1.1.31). Catalysed by phosphoenolpyruvate carboxylase: ppc (MZO21_12515).
(7) Oxaloacetate => (S)-Malate. (S)-Malate + NAD+ <=> Oxaloacetate + NADH + H+ (R00342, EC 1.1.1.37). Catalysed by malate dehydrogenase: MZO21_02160.
(8) (S)-Malate => L-Malyl-CoA. Reaction R01256. No gene is listed for this step.
(9) L-Malyl-CoA => Glyoxylate. Reaction R00473. No gene is listed for this step.
(10) Glyoxylate => Glycine. Reaction R00588. No gene is listed for this step.

Formaldehyde assimilation, xylulose monophosphate pathway (module M00344, partly present):
(1) Formaldehyde => Glycerone. Reaction R01440. No gene is listed for this step.
(2) Glycerone => Glycerone phosphate. Reaction R01011. No gene is listed for this step.
(3) Glycerone phosphate <=> D-Fructose 1,6-bisphosphate. D-Fructose 1,6-bisphosphate <=> Glycerone phosphate + D-Glyceraldehyde 3-phosphate (R01068, EC 4.1.2.13). Catalysed by fructose-bisphosphate aldolase, class II: fba (MZO21_06035).
(4) D-Fructose 1,6-bisphosphate => D-Fructose 6-phosphate. D-Fructose 1,6-bisphosphate + H2O <=> D-Fructose 6-phosphate + Orthophosphate (R00762, EC 3.1.3.11). Catalysed by fructose-1,6-bisphosphatase I: MZO21_08420.

Further reactions:
  Acetate <=> Acetyl phosphate. ATP + Acetate <=> ADP + Acetyl phosphate (R00315, EC 2.7.2.1). Catalysed by acetate kinase: MZO21_10625.
  Acetyl phosphate <=> Acetyl-CoA. Acetyl-CoA + Orthophosphate <=> CoA + Acetyl phosphate (R00230, EC 2.3.1.8). Catalysed by phosphate acetyltransferase: pta (MZO21_10630).
  Acetate <=> Acetyl-CoA. ATP + Acetate + CoA <=> AMP + Diphosphate + Acetyl-CoA (R00235, EC 6.2.1.1). Catalysed by acetyl-CoA synthetase: acs (MZO21_00720).
  (2R)-3-Sulfolactate => 3-Sulfopyruvate. (2R)-3-Sulfolactate + NAD+ <=> 3-Sulfopyruvate + NADH + H+ (R07136, EC 1.1.1.37). Catalysed by malate dehydrogenase: MZO21_02160.
  L-Serine => 5,10-Methylenetetrahydromethanopterin. L-Serine + 5,6,7,8-Tetrahydromethanopterin <=> 5,10-Methylenetetrahydromethanopterin + Glycine + H2O (R09099, EC 2.1.2.1). Catalysed by glycine hydroxymethyltransferase: MZO21_04680.
  2-Phospho-D-glycerate <=> 3-Phospho-D-glycerate (R01518, EC 5.4.2.12). Catalysed by 2,3-bisphosphoglycerate-independent phosphoglycerate mutase: gpmI (MZO21_11665).
  Pyruvate => Phosphoenolpyruvate. ATP + Pyruvate + H2O <=> AMP + Phosphoenolpyruvate + Orthophosphate (R00199, EC 2.7.9.2). Catalysed by pyruvate, water dikinase: ppsA (MZO21_05735).
  S-(Hydroxymethyl)glutathione => S-Formylglutathione. S-(Hydroxymethyl)glutathione + NAD+ <=> S-Formylglutathione + NADH + H+ (R06983, EC 1.1.1.284). Catalysed by S-(hydroxymethyl)glutathione dehydrogenase / alcohol dehydrogenase: MZO21_06320, MZO21_07600.
  S-Formylglutathione => Formate. S-Formylglutathione + H2O <=> Formate + Glutathione (R00527, EC 3.1.2.12). Catalysed by S-formylglutathione hydrolase: fghA (MZO21_02785).
  Trimethylamine => Trimethylamine N-oxide. Trimethylamine + NADPH + H+ + Oxygen <=> Trimethylamine N-oxide + NADP+ + H2O (R05623, EC 1.14.13.148). Catalysed by trimethylamine monooxygenase: MZO21_12250.

Modules complete in this genome:
  Serine biosynthesis, glycerate-3P => serine (M00020)
